# Integrated stress response (ISR) signaling pathway - Burkholderia cepacia DDS 7H-2
KEGG pathway bced04156
Organism: Burkholderia cepacia DDS 7H-2 (Prokaryotes > Bacteria > Betaproteobacteria > Burkholderia)
Derived from the reference map by orthology, which does not show that the pathway is active here.
Class: Cellular Processes > Cell growth and death

[Genes]
  DM42_2714: histidine kinase-, DNA gyrase B-, and HSP90-like ATPase family protein [K04079]
  DM42_135: tRNA-Met [K14230]
  DM42_2416: tRNA-Met [K14230]
  DM42_2692: tRNA-Met [K14230]
  DM42_2943: tRNA-Met [K14230]
  DM42_4168: tRNA-Met [K14230]
  dnaK (DM42_1086): chaperone protein DnaK [K04043]
  groL (DM42_4542): chaperonin GroL [K04077; EC 5.6.1.7]
  groL (DM42_4839): chaperonin GroL [K04077; EC 5.6.1.7]
  groL (DM42_7324): chaperonin GroL [K04077; EC 5.6.1.7]
  groL (DM42_969): chaperonin GroL [K04077; EC 5.6.1.7]
  DM42_2376: chaC-like family protein [K07232; EC 4.3.2.7]
